16bestgem Ascophyllum nodosum MALE: dTDP-N-acetylthomosamine biosynthesis
Organism: Ascophyllum nodosum
3 reactions and 7 genes.

reaction | equation | compartment | EC | gene rule | PMID
DTDPGLUCOSEPP-RXN: dTTP:alpha-D-glucose-1-phosphate thymidylyltransferase | dTTP + α-D-glucopyranose 1-phosphate + H+ => dTDP-α-D-glucose + diphosphate | cytosol | - | A_nodosum_M_contig3334_1_1 | -
DTDPGLUCDEHYDRAT-RXN: dTDPglucose 4,6-hydro-lyase | dTDP-α-D-glucose => dTDP-4-dehydro-6-deoxy-α-D-glucopyranose + H2O | cytosol | - | (A_nodosum_M_contig2533_8_2) or (A_nodosum_M_contig1406_10_2) or (A_nodosum_M_contig1674_20_6 and A_nodosum_M_contig419_45_1) or (A_nodosum_M_contig419_45_1) or (A_nodosum_M_contig80_22_2) or (A_nodosum_M_contig1674_20_6) | -
RFFTRANS-RXN: dTDP-4-amino-4,6-dideoxy-D-galactose:2-oxoglutarate aminotransferase | dTDP-4-amino-4,6-dideoxy-α-D-galactose + 2-oxoglutarate <=> dTDP-4-dehydro-6-deoxy-α-D-glucopyranose + L-glutamate | cytosol | - | A_nodosum_M_contig1_71_1 | -